Thiamine diphosphate biosynthesis in Weissella minor

Class: Cofactor biosynthesis. Proteins placed by automatic annotation (unreviewed entries).

Sub-pathway: 4-methyl-5-(2-phosphoethyl)-thiazole from 5-(2-hydroxyethyl)-4-methylthiazole
Step 1 of 1: hydroxyethylthiazole kinase (EC 2.7.1.50). Genes: thiM (IV67_GL000087, A0A0R2JU04)
  5-(2-hydroxyethyl)-4-methylthiazole + ATP = 4-methyl-5-(2-phosphooxyethyl)-thiazole + ADP + H(+) [RHEA:24212]

Sub-pathway: thiamine phosphate from 4-amino-2-methyl-5-diphosphomethylpyrimidine and 4-methyl-5-(2-phosphoethyl)-thiazole
Step 1 of 1: thiamine phosphate synthase (EC 2.5.1.3). Genes: thiE (IV67_GL000085, A0A0R2JRP2)
  2-(2-carboxy-4-methylthiazol-5-yl)ethyl phosphate + 4-amino-2-methyl-5-(diphosphooxymethyl)pyrimidine + 2 H(+) = thiamine phosphate + CO2 + diphosphate [RHEA:47848]
  2-[(2R,5Z)-2-carboxy-4-methylthiazol-5(2H)-ylidene]ethyl phosphate + 4-amino-2-methyl-5-(diphosphooxymethyl)pyrimidine + 2 H(+) = thiamine phosphate + CO2 + diphosphate [RHEA:47844]
  4-methyl-5-(2-phosphooxyethyl)-thiazole + 4-amino-2-methyl-5-(diphosphooxymethyl)pyrimidine + H(+) = thiamine phosphate + diphosphate [RHEA:22328]

Not placed at a step:
Member: aminopyrimidine aminohydrolase (EC 3.5.99.2). Genes: IV67_GL000084 (A0A0R2JUP5)
  4-amino-5-aminomethyl-2-methylpyrimidine + H2O = 4-amino-5-hydroxymethyl-2-methylpyrimidine + NH4(+) [RHEA:31799]
  thiamine + H2O = 5-(2-hydroxyethyl)-4-methylthiazole + 4-amino-5-hydroxymethyl-2-methylpyrimidine + H(+) [RHEA:17509]
